# Vancomycin resistance - Streptococcus koreensis
KEGG pathway ski01502
Organism: Streptococcus koreensis (Prokaryotes > Bacteria > Bacilli > Streptococcus)
Derived from the reference map by orthology, which does not show that the pathway is active here.
Class: Human Diseases > Drug resistance: antimicrobial

Vancomycin (VCM) is a glycopeptide antibiotic agent that inhibits the synthesis of peptidolgycan in the production of bacterial cell walls. It is active in most Gram-positive bacteria and acts by binding to the D-Ala-D-Ala C-terminus of pentapeptide, thus blocking the addition of subunits to the peptidoglycan backbone. The resistance to VCM was first described among enterococci in the late 1980s in Europe. Subsequently, vancomycin-resistant enteococci (VRE) have been observed in many countries. The genes encoding resistance are carried on plasmids that can tranfer themselves from cell to cell and on tranponsons that can jump from plamids to the chromosome. Up to now, at least six resistance operon types are characterized, namely VanA, VanB, VanC, VanD, VanE and VanG. The VanA and VanB operons are detected on plasmids or in the chromosome, whereas the rest are found in the chromosome. In addition, Streptomyces, which is non-pathogenic, non-glycopeptide-producing actinomycete, also shows high-level resistance to VCM. In Streptomyces, novel genes (vanK and vanJ) are characterized with no counterparts found in the resistance clusters of pathogenic bacteria. The expression of vancomycin resistance pathway is induced by the VanS-VanR two component system, and D-Ala-D-Lac or D-Ala-D-Ser dipsipeptides are formed in place of D-Ala-D-Ala dipeptide. Thus, VCM cannot bind to pentadepsipeptide[D-Lac] or pentadepsipeptide[D-Ser]. The D-Ala-D-Lac variation shows high levels of resistance to VCM, especially in VanA type, wheras the D-Ala-D-Ser variation shows low levels of resistance. The modified pepidoglycan can interact with cross-linking enzymes (PBPs), thus cell wall is successfully formed.

[Genes]
D7D50_09770: D-alanine--D-alanine ligase [K01921; EC 6.3.2.4]
D7D50_05255: alanine racemase [K01775; EC 5.1.1.1]
D7D50_09765: UDP-N-acetylmuramoyl-tripeptide--D-alanyl-D-alanine ligase [K01929; EC 6.3.2.10]
D7D50_00645: phospho-N-acetylmuramoyl-pentapeptide-transferase [K01000; EC 2.7.8.13]
D7D50_00165: UDP-N-acetylglucosamine--N-acetylmuramyl-(pentapeptide) pyrophosphoryl-undecaprenol N-acetylglucosamine transferase [K02563; EC 2.4.1.227]
D7D50_04880: D-alanyl-D-alanine carboxypeptidase family protein [K07260; EC 3.4.17.14]
D7D50_08545: D-alanyl-D-alanine carboxypeptidase family protein [K07260; EC 3.4.17.14]
